Urate degradation in Agrobacterium albertimagni AOL15

Class: Purine metabolism. Proteins placed by automatic annotation (unreviewed entries).

Sub-pathway: (S)-allantoin from urate
Step 3 of 3: 2-oxo-4-hydroxy-4-carboxy-5-ureidoimidazoline decarboxylase (EC 4.1.1.97). Genes: QWE_08811 (K2PH14)
  5-hydroxy-2-oxo-4-ureido-2,5-dihydro-1H-imidazole-5-carboxylate + H(+) = (S)-allantoin + CO2 [RHEA:26301]
